chlorophyll cycle

Organism: Boechera stricta
Source: BstrictaCyc enzyme list, placed on PMN pathways by enzyme name (computationally predicted pathway/genome database)

Reaction steps:
1. chlorophyllide b + phytyl diphosphate + 2 H+ => chlorophyll b + diphosphate (EC 2.5.1.62; RXN-7674)
   no enzyme is linked to this step in the database
   follows step 7
2. chlorophyll b + NAD(P)H => 71-hydroxychlorophyll a + NAD(P)+ (EC 1.1.1.294; RXN-7678)
   enzyme: chlorophyll b reductase, encoded by Bostr.2021s0074, Bostr.13129s0471, Bostr.13129s0472
3. 71-hydroxychlorophyll a + 2 reduced ferredoxin [iron-sulfur] cluster + 2 H+ => chlorophyll a + 2 oxidized ferredoxin [iron-sulfur] cluster + H2O (EC 1.17.7.2; RXN-7679)
   enzyme: 71-hydroxychlorophyll a reductase, encoded by Bostr.25219s0512
4. chlorophyll a + diphosphate => chlorophyllide a + phytyl diphosphate + H+ (EC 2.5.1.62; RXN1F-66)
   enzyme: chlorophyll synthetase, encoded by Bostr.6864s0066
5. chlorophyllide a + dioxygen + NADPH + H+ => 71-hydroxychlorophyllide a + H2O + NADP+ (EC 1.13.12.14; RXN-7676)
   enzyme: Chlorophyllide a oxygenase, encoded by Bostr.12302s0083
6. 71-hydroxychlorophyllide a + dioxygen + NADPH + H+ => 71-dihydroxychlorophyllide a + H2O + NADP+ (EC 1.13.12.14; RXN-7677)
   enzyme: 71-hydroxychlorophyllide a monooxygenase, encoded by Bostr.12302s0083
7. 71-dihydroxychlorophyllide a => chlorophyllide b + H2O (RXN-18400; spontaneous)

Genes (6): Bostr.2021s0074, Bostr.13129s0471, Bostr.13129s0472, Bostr.25219s0512, Bostr.6864s0066, Bostr.12302s0083

Identifier: PWY-5068
Synonyms: chlorophyll b biosynthesis
Pathway class: Chlorophyll a Biosynthesis
Linked pathways: chlorophyll a -> chlorophyll a degradation I; phytyl diphosphate -> phytyl diphosphate biosynthesis; chlorophyllide a -> 3,8-divinyl-chlorophyllide a biosynthesis I (aerobic, light-dependent)
Evidence in the reference record: computational
References: PMID 9770552

Summary (from the reference record of this pathway):
General Information: Chlorophyll a (Chla) and chlorophyll b (Chlb) are the light harvesting pigments that function to capture photons and transfer them to the reaction centers. Chla and Chlb share the same structure except for the side chain at C-7 which is a methyl group in Chla and a formyl group in Chlb. Whereas the biosynthesis of Chla has been widely reported (see chlorophyll a biosynthesis I and chlorophyll a biosynthesis II), that of Chlb has been more elusive. Although it has long been known that Chla appears before Chlb when chlorophyll synthesis begins, little was known of the formation of the formyl group of Chlb. The discovery of the chlorophyllide a oxidase (CAO) showed that this enzyme was sufficient for the transition of a- to b-type chlorophyll pigments [PMID 10758481, 10468639]. The subsequent reduction of Chlb, back to Chla (and its hydrolysis to chlorophyllide a) suggested the existence of a cyclic pathway for chlorophylls interconversion [PMID 8576141, 16228557].
